Gluconeogenesis in Symbiodinium microadriaticum

Class: Carbohydrate biosynthesis. Proteins placed by automatic annotation (unreviewed entries).

Member: pyruvate, water dikinase (EC 2.7.9.2). Genes: ppsA (AK812_SmicGene47479, A0A1Q9BRM0)
  pyruvate + ATP + H2O = phosphoenolpyruvate + AMP + phosphate + 2 H(+) [RHEA:11364]
Member: triose-phosphate isomerase (EC 5.3.1.1). Genes: TPI (AK812_SmicGene6987, A0A1Q9EPN4), TPIP1 (AK812_SmicGene1050, A0A1Q9F511)
  D-glyceraldehyde 3-phosphate = dihydroxyacetone phosphate [RHEA:18585]
Member: phosphoenolpyruvate carboxykinase (ATP) (EC 4.1.1.49). Genes: pckA (AK812_SmicGene39305, A0A1Q9CBJ7), acuF (AK812_SmicGene26552, A0A1Q9D9A2), acuF (AK812_SmicGene9971, A0A1Q9EH45), pckA (AK812_SmicGene148, A0A1Q9F7F5)
  oxaloacetate + ATP = phosphoenolpyruvate + ADP + CO2 [RHEA:18617]
